A KEGG organism pathway
Organism: Mycobacterium burgundiense (Prokaryotes > Bacteria > Actinomycetota > Mycolicibacterium)
The steps and any description are KEGG's general ones. This genome's genes are matched to them by orthology.
Only part of this genome's gene assignments is listed here.

Reaction sequence 1 (genes listed for only part of it)
1. Sulfur-carrier protein => Adenylyl-[sulfur-carrier protein]. Reaction R07459.
2. Adenylyl-[sulfur-carrier protein] => Thiocarboxy-[sulfur-carrier protein]. Reaction R07461.
3. New starting compound: Glycine => Iminoglycine. Glycine + Oxygen <=> Iminoglycine + Hydrogen peroxide (R07463, EC 1.4.3.19). Catalysed by glycine oxidase: thiO (MU0053_004112).
4. 1-Deoxy-D-xylulose 5-phosphate + Iminoglycine + Thiocarboxy-[sulfur-carrier protein] => 2-[(2R,5Z)-2-Carboxy-4-methylthiazol-5(2H)-ylidene]ethyl phosphate. 1-Deoxy-D-xylulose 5-phosphate + Iminoglycine + Thiocarboxy-[sulfur-carrier protein] <=> 2-[(2R,5Z)-2-Carboxy-4-methylthiazol-5(2H)-ylidene]ethyl phosphate + Sulfur-carrier protein + 2 H2O (R10247, EC 2.8.1.10). Catalysed by thiazole synthase: MU0053_004110.
5. 2-[(2R,5Z)-2-Carboxy-4-methylthiazol-5(2H)-ylidene]ethyl phosphate => 2-(2-Carboxy-4-methylthiazol-5-yl)ethyl phosphate. Reaction R09977.
6. New starting compound: Aminoimidazole ribotide => 4-Amino-2-methyl-5-(phosphooxymethyl)pyrimidine. Aminoimidazole ribotide + S-Adenosyl-L-methionine <=> 4-Amino-2-methyl-5-(phosphooxymethyl)pyrimidine + 5'-Deoxyadenosine + L-Methionine + Formate + CO (R03472, EC 4.1.99.17). Catalysed by phosphomethylpyrimidine synthase: thiC (MU0053_004096).
7. 4-Amino-2-methyl-5-(phosphooxymethyl)pyrimidine => 4-Amino-5-hydroxymethyl-2-methylpyrimidine diphosphate. ATP + 4-Amino-2-methyl-5-(phosphooxymethyl)pyrimidine <=> ADP + 4-Amino-5-hydroxymethyl-2-methylpyrimidine diphosphate (R04509, EC 2.7.4.7). Catalysed by hydroxymethylpyrimidine/phosphomethylpyrimidine kinase: thiD (MU0053_004097).
8. 4-Amino-5-hydroxymethyl-2-methylpyrimidine diphosphate + 2-(2-Carboxy-4-methylthiazol-5-yl)ethyl phosphate => Thiamin monophosphate. 4-Amino-5-hydroxymethyl-2-methylpyrimidine diphosphate + 2-(2-Carboxy-4-methylthiazol-5-yl)ethyl phosphate <=> Thiamin monophosphate + Diphosphate + CO2 (R10712, EC 2.5.1.3). Catalysed by thiamine-phosphate pyrophosphorylase: thiE (MU0053_004113).
9. Thiamin monophosphate => Thiamin diphosphate. ATP + Thiamin monophosphate <=> ADP + Thiamin diphosphate (R00617, EC 2.7.4.16). Catalysed by thiamine-monophosphate kinase: MU0053_003248.

Reaction sequence 2 (genes listed for only part of it)
1. 5-(2-Hydroxyethyl)-4-methylthiazole => 4-Methyl-5-(2-phosphooxyethyl)thiazole. Reaction R04448.
2. New starting compound: 4-Amino-5-hydroxymethyl-2-methylpyrimidine => 4-Amino-2-methyl-5-(phosphooxymethyl)pyrimidine. ATP + 4-Amino-5-hydroxymethyl-2-methylpyrimidine <=> ADP + 4-Amino-2-methyl-5-(phosphooxymethyl)pyrimidine (R03471, EC 2.7.1.49). Catalysed by hydroxymethylpyrimidine/phosphomethylpyrimidine kinase: thiD.
3. 4-Amino-2-methyl-5-(phosphooxymethyl)pyrimidine => 4-Amino-5-hydroxymethyl-2-methylpyrimidine diphosphate. Reaction R04509 (thiD), as in step 7 of reaction sequence 1.
4. 4-Amino-5-hydroxymethyl-2-methylpyrimidine diphosphate + 4-Methyl-5-(2-phosphooxyethyl)thiazole => Thiamin monophosphate. 4-Amino-5-hydroxymethyl-2-methylpyrimidine diphosphate + 4-Methyl-5-(2-phosphooxyethyl)thiazole <=> Diphosphate + Thiamin monophosphate (R03223, EC 2.5.1.3). Catalysed by thiamine-phosphate pyrophosphorylase: thiE.

Further reactions
- Thiamin monophosphate => Thiamine. Thiamin monophosphate + H2O <=> Thiamine + Orthophosphate (R02135, EC 3.1.3.100). Catalysed by ribosome biogenesis GTPase / thiamine phosphate phosphatase: rsgA (MU0053_003541).
- Thiamin diphosphate => Thiamin monophosphate. Thiamin diphosphate + H2O <=> Thiamin monophosphate + Orthophosphate (R00615, EC 3.6.1.-). Catalysed by ribosome biogenesis GTPase / thiamine phosphate phosphatase: rsgA.
- Thiamin diphosphate => Thiamin triphosphate. Thiamin diphosphate + ADP <=> Thiamin triphosphate + AMP (R11319, EC 2.7.4.3). Catalysed by adenylate kinase: MU0053_003786.
- Thiamine => 4-Amino-5-hydroxymethyl-2-methylpyrimidine + 5-(2-Hydroxyethyl)-4-methylthiazole. Thiamine + H2O <=> 4-Amino-5-hydroxymethyl-2-methylpyrimidine + 5-(2-Hydroxyethyl)-4-methylthiazole + H+ (R02133, EC 3.5.99.2). Catalysed by thiaminase (transcriptional activator TenA): tenA (MU0053_002435).
- 4-Amino-5-aminomethyl-2-methylpyrimidine => 4-Amino-5-hydroxymethyl-2-methylpyrimidine. 4-Amino-5-aminomethyl-2-methylpyrimidine + H2O <=> 4-Amino-5-hydroxymethyl-2-methylpyrimidine + Ammonia (R09993, EC 3.5.99.2). Catalysed by thiaminase (transcriptional activator TenA): tenA.
- D-Glyceraldehyde 3-phosphate + Pyruvate => 1-Deoxy-D-xylulose 5-phosphate. Pyruvate + D-Glyceraldehyde 3-phosphate <=> 1-Deoxy-D-xylulose 5-phosphate + CO2 (R05636, EC 2.2.1.7). Catalysed by 1-deoxy-D-xylulose-5-phosphate synthase: dxs (MU0053_003027).
- [Enzyme]-cysteine + L-Cysteine => [Enzyme]-S-sulfanylcysteine. [Enzyme]-cysteine + L-Cysteine <=> [Enzyme]-S-sulfanylcysteine + L-Alanine (R07460, EC 2.8.1.7). Catalysed by cysteine desulfurase: MU0053_003295.

This pathway is Thiamine metabolism - Mycobacterium burgundiense.
KEGG pathway mbug00730
Class: Metabolism > Metabolism of cofactors and vitamins
